Organism: Oryzias melastigma. Proteins placed by automatic annotation (unreviewed entries).

Member: hyaluronan synthase (EC 2.4.1.212). Genes: ENSOMEG00000010881.1 (A0A3B3BVB6)
  N-acetyl-beta-D-glucosaminyl-(1->4)-[hyaluronan](n) + UDP-alpha-D-glucuronate = [hyaluronan](n+1) + UDP + H(+) [RHEA:12528]
  [hyaluronan](n) + UDP-N-acetyl-alpha-D-glucosamine = N-acetyl-beta-D-glucosaminyl-(1->4)-[hyaluronan](n) + UDP + H(+) [RHEA:20465]

Pathway: hyaluronan biosynthesis (glycan biosynthesis) in Oryzias melastigma.
